Tryptophan biosynthesis

Organism: Quercus lobata
Source: Plant Reactome R-QLO-1119494; GO: L-tryptophan biosynthetic process (GO:0000162)

Inferred computationally, by protein orthology, from the curated rice pathway; names of forms and residue numbers follow that pathway's proteins.

Part of: Amino acid biosynthesis

Steps in order:

(1) indole-3-glycerol-phosphate synthase
Inputs: 1-(o-carboxyphenylamino)-1'-deoxyribulose-5'-phosphate
Outputs: CO2 + H2O + indole-3-glycerol-phosphate
Takes place in: chloroplast
Catalyst: LOC115987340, indole-3-glycerol-phosphate synthase activity (EC 4.1.1.48)
Where:
  1-(o-carboxyphenylamino)-1'-deoxyribulose-5'-phosphate = 1-(2-carboxyphenylamino)-1-deoxy-D-ribulose 5-phosphate
  indole-3-glycerol-phosphate = 1-C-(indol-3-yl)glycerol 3-phosphate
Leads to: step 2

(2) Indole-3-glycerol-phosphate lyase
Inputs: indole-3-glycerol-phosphate
Outputs: D-glyceraldehyde-3-phosphate + indole
Takes place in: chloroplast
Catalyst: tryptophan synthase, indole-3-glycerol-phosphate lyase activity (EC 4.1.2.8)
Where:
  D-glyceraldehyde-3-phosphate = glyceraldehyde 3-phosphate
  indole = 1H-indole
  tryptophan synthase = complex of TSA1, tryptophan synthase beta subunit
  tryptophan synthase beta subunit = any of Homologues of tryptophan synthase beta chain 1 (Os08g0135900), TSBTYPE2
  Homologues of tryptophan synthase beta chain 1 (Os08g0135900) = any of LOC115957871, LOC115957576
Leads to: step 3

(3) Tryptophan synthase
Inputs: L-Ser + indole
Outputs: H2O + L-Trp
Takes place in: chloroplast
Catalyst: tryptophan synthase, tryptophan synthase activity (EC 4.2.1.20)
Where:
  L-Ser = L-serine zwitterion
  L-Trp = L-tryptophan zwitterion

(4) Anthranilate synthase
Inputs: L-Gln + chorismate
Outputs: L-Glu + PYR + anthranilate
Takes place in: chloroplast
Catalyst: anthranilate synthase, anthranilate synthase activity (EC 4.1.3.27)
Where:
  L-Gln = L-glutamine zwitterion
  chorismate = chorismic acid
  L-Glu = L-glutamate(1-)
  PYR = pyruvate
  anthranilate = anthranilic acid
  anthranilate synthase = complex of Homologues of anthranilate synthase alpha-subunit (Os03g0264400), Homologues of anthranilate synthase beta-subunit 1 (Os04g0463500)
  Homologues of anthranilate synthase alpha-subunit (Os03g0264400) = any of QL01p037693, ASA1, QL03p000003
  Homologues of anthranilate synthase beta-subunit 1 (Os04g0463500) = any of LOC115982150, QL03p038897
Leads to: step 5

(5) Anthranilate phosphoribosyltransferase
Inputs: PRPP + anthranilate
Outputs: N-(5'-phosphoribosyl)-anthranilate + PPi
Takes place in: chloroplast
Catalyst: anthranilate phosphoribosyltransferase, anthranilate phosphoribosyltransferase activity (EC 2.4.2.18)
Where:
  PRPP = 5-O-phosphono-alpha-D-ribofuranosyl diphosphate
  N-(5'-phosphoribosyl)-anthranilate = N-(5-phospho-beta-D-ribosyl)anthranilic acid
  anthranilate phosphoribosyltransferase = any of LOC115982493, Homologues of anthranilate phosphoribosyltransferase (Os03g0126000)
  Homologues of anthranilate phosphoribosyltransferase (Os03g0126000) = any of LOC115968390, LOC115956113

Members (13): ASA1, LOC115956113, LOC115957576, LOC115957871, LOC115968390, LOC115982150, LOC115982493, LOC115987340, QL01p037693, QL03p000003, QL03p038897, TSA1, TSBTYPE2